Lus10017829.g targets
Linum usitatissimum, PlantRegMap

Method: promoter motif matches that lie in conserved elements or pass the FunTFBS conservation filter

Targets with a functional binding site (FunTFBS) (7):
Lus10030289.g, Lus10029406.g, Lus10030251.g, Lus10031717.g, Lus10004202.g, Lus10034495.g, Lus10004005.g
